Organism: Desulfoluna butyratoxydans. Proteins placed by automatic annotation (unreviewed entries).

Sub-pathway: CMP-3-deoxy-D-manno-octulosonate from 3-deoxy-D-manno-octulosonate and CTP
Step 1 of 1: 3-deoxy-manno-octulosonate cytidylyltransferase (EC 2.7.7.38). Genes: kdsB (MSL71_2130, A0A4U8YM21)
  3-deoxy-alpha-D-manno-oct-2-ulosonate + CTP = CMP-3-deoxy-beta-D-manno-octulosonate + diphosphate [RHEA:23448]

Pathway: CMP-3-deoxy-D-manno-octulosonate biosynthesis (nucleotide-sugar biosynthesis) in Desulfoluna butyratoxydans.
